Organism: Microbacterium proteolyticum. Proteins placed by automatic annotation (unreviewed entries).

Sub-pathway: pyridoxal 5'-phosphate from pyridoxine 5'-phosphate
Step 1 of 1: pyridoxal 5'-phosphate synthase (EC 1.4.3.5). Genes: pdxH (FHS07_001311, A0A7W5CHA9)
  pyridoxine 5'-phosphate + O2 = pyridoxal 5'-phosphate + H2O2 [RHEA:15149]
  pyridoxamine 5'-phosphate + O2 + H2O = pyridoxal 5'-phosphate + H2O2 + NH4(+) [RHEA:15817]

Pathway: pyridoxal 5'-phosphate salvage (cofactor metabolism) in Microbacterium proteolyticum.
